Glutathione metabolism in Bradyrhizobium macuxiense

Class: Sulfur metabolism. Proteins placed by automatic annotation (unreviewed entries).

Member: glutathione gamma-glutamate hydrolase (EC 3.4.19.13); gamma-glutamyltransferase (EC 2.3.2.2). Genes: FBZ93_106237 (A0A560LRS9)
  glutathione + H2O = L-cysteinylglycine + L-glutamate [RHEA:28807]
  an N-terminal (5-L-glutamyl)-[peptide] + an alpha-amino acid = 5-L-glutamyl amino acid + an N-terminal L-alpha-aminoacyl-[peptide] [RHEA:23904]
  an S-substituted glutathione + H2O = an S-substituted L-cysteinylglycine + L-glutamate [RHEA:59468]
Member: glutathione gamma-glutamate hydrolase (EC 3.4.19.13); gamma-glutamyltransferase (EC 2.3.2.2). Genes: ggt (AS156_22950, A0A109JBH2), FBZ93_101683 (A0A560MJ45)
  glutathione + H2O = L-cysteinylglycine + L-glutamate [RHEA:28807]
  an S-substituted glutathione + H2O = an S-substituted L-cysteinylglycine + L-glutamate [RHEA:59468]
  an N-terminal (5-L-glutamyl)-[peptide] + an alpha-amino acid = 5-L-glutamyl amino acid + an N-terminal L-alpha-aminoacyl-[peptide] [RHEA:23904]
Member: glutathione gamma-glutamate hydrolase (EC 3.4.19.13); gamma-glutamyltransferase (EC 2.3.2.2). Genes: ggt (AS156_14720, A0A109JJK4), AS156_37995 (A0A109JYL3), FBZ93_104293 (A0A560LZZ7)
  an S-substituted glutathione + H2O = an S-substituted L-cysteinylglycine + L-glutamate [RHEA:59468]
  an N-terminal (5-L-glutamyl)-[peptide] + an alpha-amino acid = 5-L-glutamyl amino acid + an N-terminal L-alpha-aminoacyl-[peptide] [RHEA:23904]
  glutathione + H2O = L-cysteinylglycine + L-glutamate [RHEA:28807]
Member: glutathione gamma-glutamate hydrolase (EC 3.4.19.13); gamma-glutamyltransferase (EC 2.3.2.2). Genes: AS156_20085 (A0A109JE09), FBZ93_10492 (A0A560LZY9)
  an S-substituted glutathione + H2O = an S-substituted L-cysteinylglycine + L-glutamate [RHEA:59468]
  glutathione + H2O = L-cysteinylglycine + L-glutamate [RHEA:28807]
  an N-terminal (5-L-glutamyl)-[peptide] + an alpha-amino acid = 5-L-glutamyl amino acid + an N-terminal L-alpha-aminoacyl-[peptide] [RHEA:23904]
